# ABC transporters - Bradyrhizobium barranii subsp. barranii
KEGG pathway bban02010
Organism: Bradyrhizobium barranii subsp. barranii (Prokaryotes > Bacteria > Alphaproteobacteria > Bradyrhizobium)
The steps and any description are KEGG's general ones. This genome's genes are matched to them by orthology.
Class: Environmental Information Processing > Membrane transport

[Interactions and regulation (reference wiring, genes placed by orthology)]
Sulfate/Thiosulfate is linked to the complex of J4G43_046390 [cysA] + cysW + cysT (relation type not given).
Orthophosphate is linked to the complex of pstB + pstA + pstC + pstS (relation type not given).
Tungstate is linked to the complex of J4G43_037195 [tupB] + J4G43_012670 [tupA]/J4G43_037200 [tupA] (relation type not given).
Nitrate/Nitrite/Cyanate is linked to the complex of J4G43_016145 [nrtC] + ntrB + J4G43_016135 [nrtA] (relation type not given).
L-Glutamine is linked to J4G43_041980 [glnQ] (relation type not given).
Orthophosphoric monoester is linked to the complex of phnC + phnE + phnD (relation type not given).
Lipopolysaccharide is linked to the complex of J4G43_024805 [wzt]/J4G43_026015 [wzt]/J4G43_053370 [wzt] + J4G43_054620 [wzm] (relation type not given).
Alkanesulfonate is linked to the complex of J4G43_003345 [ssuB] group (J4G43_003345 [ssuB], J4G43_010270 [ssuB], J4G43_012560 [ssuB], J4G43_014630 [ssuB], J4G43_018465 [ssuB], J4G43_020310 [ssuB], J4G43_038360 [ssuB], J4G43_038585 [ssuB], J4G43_051510 [ssuB]) + J4G43_003180 [ssuC] group (J4G43_003180 [ssuC], J4G43_003350 [ssuC], J4G43_010265 [ssuC], J4G43_011675 [ssuC], J4G43_012555 [ssuC], J4G43_014635 [ssuC], J4G43_018470 [ssuC], J4G43_020315 [ssuC], J4G43_038365 [ssuC], J4G43_038580 [ssuC], J4G43_051515 [ssuC]) + J4G43_003340 [ssuA] group (J4G43_003340 [ssuA], J4G43_004715 [ssuA], J4G43_010255 [ssuA], J4G43_011670 [ssuA], J4G43_012550 [ssuA], J4G43_014625 [ssuA], J4G43_018475 [ssuA], J4G43_020305 [ssuA], J4G43_026365 [ssuA], J4G43_038370 [ssuA], J4G43_038375 [ssuA], J4G43_038550 [ssuA], J4G43_051520 [ssuA]) (relation type not given).
L-Glutamate/L-Aspartate is linked to the complex of J4G43_007925 [gltL]/J4G43_022045 [gltL] + J4G43_007915 [gltJ]/J4G43_022055 [gltJ] + J4G43_007920 [gltK]/J4G43_022050 [gltK] + J4G43_007910 [gltI]/J4G43_021265 [gltI] (relation type not given).
Lipo-oligosaccharide is linked to the complex of nodI + J4G43_043895 [nodJ] (relation type not given).
Spermidine/Putrescine is linked to J4G43_012510 [potA] (relation type not given).
Fe3+ is linked to the complex of J4G43_029020 [afuC]/J4G43_034690 [afuC] + J4G43_029015 [afuB]/J4G43_034695 [afuB] + J4G43_004540 [afuA] group (J4G43_004540 [afuA], J4G43_012515 [afuA], J4G43_029010 [afuA], J4G43_034685 [afuA]) (relation type not given).
Molybdate is linked to the complex of modC/J4G43_045120 [modC] + modB + modA group (modA, J4G43_023730 [modA], J4G43_029000 [modA], J4G43_036315 [modA]) (relation type not given).
L-Amino acid is linked to the complex of J4G43_025965 [aapP] + J4G43_025960 [aapM] + J4G43_016665 [aapQ]/J4G43_025955 [aapQ] + J4G43_016650 [aapJ]/J4G43_025950 [aapJ]/J4G43_050960 [aapJ] (relation type not given).
Lipoprotein is linked to the complex of J4G43_029440 [lolD] + J4G43_029445 [lolC_E_F] (relation type not given).
Putrescine is linked to the complex of J4G43_009900 [potI] + J4G43_009890 [potG] + J4G43_020980 [potF] + J4G43_009895 [potH] (relation type not given).
Lipopolysaccharide is linked to the complex of lptB + lptG + lptF (relation type not given).
Heme is linked to the complex of ccmA + ccmB + J4G43_002045 [ccmC] (relation type not given).
Maltose/Maltodextrin is linked to ugpC group (ugpC, J4G43_018635 [malK], J4G43_042670 [msmX], J4G43_042675 [msmX]) (relation type not given).
Betaine/Choline/L-Proline is linked to the complex of J4G43_038590 [opuA] + J4G43_038595 [opuC] (relation type not given).
Galactose oligosaccharide/Cyclomaltodextrin/Maltodextrin is linked to ugpC group (relation type not given).
L-Valine/L-Leucine/L-Isoleucine is linked to the complex of J4G43_003710 [livF] group (J4G43_003710 [livF], J4G43_016750 [livF], J4G43_016985 [livF], J4G43_018450 [livF], J4G43_019245 [livF], J4G43_020140 [livF], J4G43_021130 [livF], J4G43_021760 [livF], J4G43_022845 [livF], J4G43_033785 [livF], J4G43_034020 [livF], J4G43_035615 [livF], J4G43_035700 [livF], J4G43_037230 [livF], J4G43_038530 [livF], J4G43_042400 [livF], J4G43_046805 [livF], J4G43_046860 [livF], J4G43_048205 [livF], J4G43_050445 [livF], J4G43_050810 [livF], J4G43_051680 [livF]) + J4G43_019250 [livG] group (J4G43_019250 [livG], J4G43_046855 [livG], J4G43_050440 [livG], J4G43_003705 [livG], J4G43_011795 [livG], J4G43_016745 [livG], J4G43_018445 [livG], J4G43_019445 [livG], J4G43_021125 [livG], J4G43_021755 [livG], J4G43_022840 [livG], J4G43_033790 [livG], J4G43_034015 [livG], J4G43_035620 [livG], J4G43_035675 [livG], J4G43_038535 [livG], J4G43_042405 [livG], J4G43_046800 [livG], J4G43_048210 [livG], J4G43_050805 [livG], J4G43_051675 [livG]) + livM group (livM, J4G43_003700 [livM], J4G43_011790 [livM], J4G43_016740 [livM], J4G43_018440 [livM], J4G43_019450 [livM], J4G43_021750 [livM], J4G43_022860 [livM], J4G43_033795 [livM], J4G43_035625 [livM], J4G43_035690 [livM], J4G43_037240 [livM], J4G43_038290 [livM], J4G43_038520 [livM], J4G43_046815 [livM], J4G43_048215 [livM], J4G43_050800 [livM]) + J4G43_003695 [livH] group (J4G43_003695 [livH], J4G43_011785 [livH], J4G43_016735 [livH], J4G43_016975 [livH], J4G43_018435 [livH], J4G43_019255 [livH], J4G43_019455 [livH], J4G43_020150 [livH], J4G43_021120 [livH], J4G43_021745 [livH], J4G43_022855 [livH], J4G43_033800 [livH], J4G43_034005 [livH], J4G43_035630 [livH], J4G43_035685 [livH], J4G43_037245 [livH], J4G43_038285 [livH], J4G43_038525 [livH], J4G43_042410 [livH], J4G43_046810 [livH], J4G43_046850 [livH], J4G43_048220 [livH], J4G43_050435 [livH], J4G43_050795 [livH], J4G43_051685 [livH]) + J4G43_002820 [livK] group (J4G43_002820 [livK], J4G43_006840 [livK], J4G43_007755 [livK], J4G43_011780 [livK], J4G43_011805 [livK], J4G43_011860 [livK], J4G43_012660 [livK], J4G43_016730 [livK], J4G43_016970 [livK], J4G43_017055 [livK], J4G43_018430 [livK], J4G43_019235 [livK], J4G43_019240 [livK], J4G43_019465 [livK], J4G43_019560 [livK], J4G43_019580 [livK], J4G43_020155 [livK], J4G43_020185 [livK], J4G43_021115 [livK], J4G43_021740 [livK], J4G43_022850 [livK], J4G43_022920 [livK], J4G43_024785 [livK], J4G43_026620 [livK], J4G43_033805 [livK], J4G43_034025 [livK], J4G43_035635 [livK], J4G43_035695 [livK], J4G43_036425 [livK], J4G43_037250 [livK], J4G43_037615 [livK], J4G43_038280 [livK], J4G43_038300 [livK], J4G43_038325 [livK], J4G43_039070 [livK], J4G43_041880 [livK], J4G43_042415 [livK], J4G43_046820 [livK], J4G43_046825 [livK], J4G43_046830 [livK], J4G43_047490 [livK], J4G43_047595 [livK], J4G43_048195 [livK], J4G43_050065 [livK], J4G43_050430 [livK], J4G43_050790 [livK], J4G43_050820 [livK], J4G43_050830 [livK], J4G43_051085 [livK], J4G43_051180 [livK], J4G43_051540 [livK], J4G43_051545 [livK], J4G43_051670 [livK], J4G43_054710 [livK]) (relation type not given).
Melibiose/Raffinose/Isomaltotriose is linked to the complex of ugpC/J4G43_042670 [msmX]/J4G43_042675 [msmX] + J4G43_019350 [msmG]/J4G43_041915 [msmG] + J4G43_019345 [msmF]/J4G43_041910 [msmF] + J4G43_019340 [msmE]/J4G43_041905 [msmE] (relation type not given).
Mannitol/D-Sorbitol is linked to the complex of ugpC group + J4G43_018630 [smoG] + J4G43_018625 [smoF] + J4G43_018620 [smoE] (relation type not given).
D-Methionine is linked to the complex of J4G43_026555 [metN] + J4G43_026560 [metI] + J4G43_020250 [metQ]/J4G43_042435 [metQ] (relation type not given).
Urea is linked to the complex of urtE group (urtE, J4G43_034615 [urtE], J4G43_044470 [urtE], J4G43_050300 [urtE]) + urtD group (urtD, J4G43_034620 [urtD], J4G43_044475 [urtD], J4G43_050305 [urtD]) + urtC group (urtC, J4G43_034625 [urtC], J4G43_044480 [urtC], J4G43_050310 [urtC]) + urtB group (urtB, J4G43_034630 [urtB], J4G43_044490 [urtB], J4G43_050320 [urtB]) + urtA group (urtA, J4G43_034635 [urtA], J4G43_044485 [urtA], J4G43_050315 [urtA], J4G43_050330 [urtA]) (relation type not given).
Sucrose/Maltose/alpha,alpha-Trehalose is linked to ugpC/J4G43_042670 [msmX]/J4G43_042675 [msmX] (relation type not given).
alpha,alpha-Trehalose/Maltose is linked to J4G43_018635 [malK] (relation type not given).
Cellobiose is linked to ugpC/J4G43_042670 [msmX]/J4G43_042675 [msmX] (relation type not given).
alpha-1,5-L-Arabinobiose/alpha-1,5-L-Arabinotriose/alpha-1,5-L-Arabinotetraose is linked to ugpC/J4G43_042670 [msmX]/J4G43_042675 [msmX] (relation type not given).
Chitobiose is linked to ugpC/J4G43_042670 [msmX]/J4G43_042675 [msmX] (relation type not given).
Phospholipid is linked to the complex of J4G43_035280 [mlaF]/J4G43_036365 [mlaF] + J4G43_035285 [mlaE]/J4G43_036370 [mlaE] + J4G43_035275 [mlaD]/J4G43_036360 [mlaD]/J4G43_051215 [mlaD] (relation type not given).
D-Glucose/D-Mannose is linked to the complex of ugpC/J4G43_042670 [msmX]/J4G43_042675 [msmX] + J4G43_029225 [gtsC] + J4G43_029220 [gtsB] + J4G43_029215 [gtsA] (relation type not given).
Adenosine/Inosine/Uridine is linked to the complex of J4G43_036765 [bmpA]/J4G43_036820 [bmpA] + J4G43_036815 [nupC] + J4G43_036805 [nupA] + J4G43_036770 [nupB]/J4G43_036810 [nupB] (relation type not given).
AI-2/D-Ribose/D-Xylose is linked to the complex of J4G43_019070 [rbsA] group (J4G43_019070 [rbsA], J4G43_019115 [rbsA], J4G43_029505 [rbsA], J4G43_034595 [rbsA]) + J4G43_004020 [rbsC] group (J4G43_004020 [rbsC], J4G43_019060 [rbsC], J4G43_019065 [rbsC], J4G43_019120 [rbsC], J4G43_029510 [rbsC], J4G43_047620 [rbsC]) + J4G43_004025 [rbsB] group (J4G43_004025 [rbsB], J4G43_019055 [rbsB], J4G43_019125 [rbsB], J4G43_029500 [rbsB], J4G43_034580 [rbsB], J4G43_047615 [rbsB]) (relation type not given).
D-Galactofuranose is linked to the complex of J4G43_018515 [ytfQ] + J4G43_018520 [ytfR] + yjfF/J4G43_018525 [ytfT] (relation type not given).
Biotin is linked to J4G43_024725 [bioY] (relation type not given).
Biotin is linked to J4G43_024725 [bioY] (relation type not given).
sn-Glycerol 3-phosphate is linked to the complex of J4G43_000570 [ugpC] + ugpE/J4G43_023530 [ugpE] + ugpA/J4G43_023535 [ugpA] + ugpB/J4G43_023525 [ugpB] (relation type not given).
Glycerol is linked to the complex of J4G43_013380 [glpS] + J4G43_013395 [glpQ] + J4G43_013390 [glpP] + J4G43_013405 [glpV] + J4G43_013385 [glpT] (relation type not given).

[Genes]
J4G43_046405: sulfate ABC transporter substrate-binding protein [K23163]
cysT (J4G43_046400): sulfate ABC transporter permease subunit CysT [K02046]
cysW (J4G43_046395): sulfate ABC transporter permease subunit CysW [K02047]
J4G43_046390: sulfate ABC transporter ATP-binding protein [K02045; EC 7.3.2.3]
J4G43_012670: substrate-binding domain-containing protein [K05772]
J4G43_037200: extracellular solute-binding protein [K05772]
J4G43_037195: ABC transporter permease [K05773]
J4G43_016135: ABC transporter substrate-binding protein [K15576]
ntrB (J4G43_016140): nitrate ABC transporter permease [K15577]
J4G43_016145: ABC transporter ATP-binding protein [K15578; EC 7.3.2.4]
J4G43_003340: ABC transporter substrate-binding protein [K15553]
J4G43_004715: sulfonate ABC transporter substrate-binding protein [K15553]
J4G43_010255: sulfonate ABC transporter substrate-binding protein [K15553]
J4G43_011670: ABC transporter substrate-binding protein [K15553]
J4G43_012550: ABC transporter substrate-binding protein [K15553]
J4G43_014625: ABC transporter substrate-binding protein [K15553]
J4G43_018475: ABC transporter substrate-binding protein [K15553]
J4G43_020305: NrtA/SsuA/CpmA family ABC transporter substrate-binding protein [K15553]
J4G43_026365: ABC transporter substrate-binding protein [K15553]
J4G43_038370: ABC transporter substrate-binding protein [K15553]
J4G43_038375: ABC transporter substrate-binding protein [K15553]
J4G43_038550: ABC transporter substrate-binding protein [K15553]
J4G43_051520: aliphatic sulfonate ABC transporter substrate-binding protein [K15553]
J4G43_003180: ABC transporter permease subunit [K15554]
J4G43_003350: ABC transporter permease [K15554]
J4G43_010265: ABC transporter permease subunit [K15554]
J4G43_011675: ABC transporter permease [K15554]
J4G43_012555: ABC transporter permease subunit [K15554]
J4G43_014635: ABC transporter permease [K15554]
J4G43_018470: ABC transporter permease [K15554]
J4G43_020315: ABC transporter permease subunit [K15554]
J4G43_038365: ABC transporter permease subunit [K15554]
J4G43_038580: ABC transporter permease [K15554]
J4G43_051515: ABC transporter permease [K15554]
J4G43_003345: ABC transporter ATP-binding protein [K15555; EC 7.6.2.14]
J4G43_010270: ATP-binding cassette domain-containing protein [K15555; EC 7.6.2.14]
J4G43_012560: ABC transporter ATP-binding protein [K15555; EC 7.6.2.14]
J4G43_014630: ABC transporter ATP-binding protein [K15555; EC 7.6.2.14]
J4G43_018465: ABC transporter ATP-binding protein [K15555; EC 7.6.2.14]
J4G43_020310: ABC transporter ATP-binding protein [K15555; EC 7.6.2.14]
J4G43_038360: ABC transporter ATP-binding protein [K15555; EC 7.6.2.14]
J4G43_038585: ABC transporter ATP-binding protein [K15555; EC 7.6.2.14]
J4G43_051510: ABC transporter ATP-binding protein [K15555; EC 7.6.2.14]
J4G43_023730: substrate-binding domain-containing protein [K02020]
J4G43_029000: substrate-binding domain-containing protein [K02020]
J4G43_036315: substrate-binding domain-containing protein [K02020]
modA (J4G43_048920): molybdate ABC transporter substrate-binding protein [K02020]
modB (J4G43_048925): molybdate ABC transporter permease subunit [K02018]
J4G43_045120: TOBE domain-containing protein [K02017; EC 7.3.2.5]
modC (J4G43_048930): molybdenum ABC transporter ATP-binding protein [K02017; EC 7.3.2.5]
J4G43_004540: extracellular solute-binding protein [K02012]
J4G43_012515: extracellular solute-binding protein [K02012]
J4G43_029010: extracellular solute-binding protein [K02012]
J4G43_034685: extracellular solute-binding protein [K02012]
J4G43_029015: iron ABC transporter permease [K02011]
J4G43_034695: iron ABC transporter permease [K02011]
J4G43_029020: ABC transporter ATP-binding protein [K02010; EC 7.2.2.7]
J4G43_034690: ABC transporter ATP-binding protein [K02010; EC 7.2.2.7]
J4G43_012510: ABC transporter ATP-binding protein [K11072; EC 7.6.2.11]
J4G43_020980: polyamine ABC transporter substrate-binding protein [K11073]
J4G43_009900: ABC transporter permease subunit [K11074]
J4G43_009895: ABC transporter permease [K11075]
J4G43_009890: ABC transporter ATP-binding protein [K11076; EC 7.6.2.16]
J4G43_038595: ABC transporter permease subunit [K05845]
J4G43_038590: ABC transporter ATP-binding protein [K05847; EC 7.6.2.9]
J4G43_018635: ABC transporter ATP-binding protein [K10111; EC 7.5.2.-]
ugpC (J4G43_011760): sn-glycerol-3-phosphate ABC transporter ATP-binding protein UgpC [K10112; EC 7.5.2.-]
ugpC (J4G43_021875): sn-glycerol-3-phosphate ABC transporter ATP-binding protein UgpC [K10112; EC 7.5.2.-]
ugpC (J4G43_027415): sn-glycerol-3-phosphate ABC transporter ATP-binding protein UgpC [K10112; EC 7.5.2.-]
ugpC (J4G43_029230): sn-glycerol-3-phosphate ABC transporter ATP-binding protein UgpC [K10112; EC 7.5.2.-]
ugpC (J4G43_034535): sn-glycerol-3-phosphate ABC transporter ATP-binding protein UgpC [K10112; EC 7.5.2.-]
ugpC (J4G43_038930): sn-glycerol-3-phosphate ABC transporter ATP-binding protein UgpC [K10112; EC 7.5.2.-]
J4G43_042670: ABC transporter ATP-binding protein [K10112; EC 7.5.2.-]
J4G43_042675: ABC transporter ATP-binding protein [K10112; EC 7.5.2.-]
J4G43_019340: extracellular solute-binding protein [K10117]
J4G43_041905: extracellular solute-binding protein [K10117]
J4G43_019345: sugar ABC transporter permease [K10118]
J4G43_041910: sugar ABC transporter permease [K10118]
J4G43_019350: carbohydrate ABC transporter permease [K10119]
J4G43_041915: carbohydrate ABC transporter permease [K10119]
J4G43_018620: sugar ABC transporter substrate-binding protein [K10227]
J4G43_018625: sugar ABC transporter permease [K10228]
J4G43_018630: carbohydrate ABC transporter permease [K10229]
J4G43_018555: sugar-binding protein [K10546]
J4G43_018565: sugar ABC transporter permease [K10547]
J4G43_018560: sugar ABC transporter ATP-binding protein [K10548; EC 7.5.2.-]
J4G43_035275: MlaD family protein [K02067]
J4G43_036360: ABC-type transport auxiliary lipoprotein family protein [K02067]
J4G43_051215: MlaD family protein [K02067]
J4G43_035285: ABC transporter permease [K02066]
J4G43_036370: ABC transporter permease [K02066]
J4G43_035280: ABC transporter ATP-binding protein [K02065]
J4G43_036365: ABC transporter ATP-binding protein [K02065]
J4G43_036765: BMP family ABC transporter substrate-binding protein [K07335]
J4G43_036820: BMP family ABC transporter substrate-binding protein [K07335]
J4G43_036770: ABC transporter permease [K23535]
J4G43_036810: ABC transporter permease [K23535]
J4G43_036815: ABC transporter permease [K23536]
J4G43_036805: ABC transporter ATP-binding protein [K23537]
J4G43_029215: ABC transporter substrate-binding protein [K17315]
J4G43_029220: sugar ABC transporter permease [K17316]
J4G43_029225: carbohydrate ABC transporter permease [K17317]
J4G43_004025: sugar-binding protein [K10439]
J4G43_019055: sugar ABC transporter substrate-binding protein [K10439]
J4G43_019125: ABC transporter substrate-binding protein [K10439]
J4G43_029500: sugar ABC transporter substrate-binding protein [K10439]
J4G43_034580: substrate-binding domain-containing protein [K10439]
J4G43_047615: sugar ABC transporter substrate-binding protein [K10439]
J4G43_004020: ABC transporter permease [K10440]
J4G43_019060: ABC transporter permease [K10440]
J4G43_019065: ABC transporter permease [K10440]
J4G43_019120: ribose ABC transporter permease [K10440]
J4G43_029510: ABC transporter permease [K10440]
J4G43_047620: SMP-30/gluconolactonase/LRE family protein [K10440]
J4G43_019070: sugar ABC transporter ATP-binding protein [K10441; EC 7.5.2.7]
J4G43_019115: sugar ABC transporter ATP-binding protein [K10441; EC 7.5.2.7]
J4G43_029505: sugar ABC transporter ATP-binding protein [K10441; EC 7.5.2.7]
J4G43_034595: sugar ABC transporter ATP-binding protein [K10441; EC 7.5.2.7]
J4G43_018515: ABC transporter substrate-binding protein [K23508]
J4G43_018525: ABC transporter permease [K23509]
yjfF (J4G43_018530): sugar ABC transporter permease YjfF [K23509]
J4G43_018520: sugar ABC transporter ATP-binding protein [K10820; EC 7.5.2.9]
J4G43_013405: ABC transporter substrate-binding protein [K17321]
J4G43_013390: sugar ABC transporter permease [K17322]
J4G43_013395: carbohydrate ABC transporter permease [K17323]
J4G43_013380: ABC transporter ATP-binding protein [K17324]
J4G43_013385: ABC transporter ATP-binding protein [K17325]
ugpB (J4G43_000555): sn-glycerol-3-phosphate ABC transporter substrate-binding protein UgpB [K05813]
J4G43_023525: extracellular solute-binding protein [K05813]
ugpB (J4G43_050910): sn-glycerol-3-phosphate ABC transporter substrate-binding protein UgpB [K05813]
ugpA (J4G43_000560): sn-glycerol-3-phosphate ABC transporter permease UgpA [K05814]
J4G43_023535: sugar ABC transporter permease [K05814]
ugpE (J4G43_000565): sn-glycerol-3-phosphate ABC transporter permease UgpE [K05815]
J4G43_023530: carbohydrate ABC transporter permease [K05815]
J4G43_000570: sn-glycerol-3-phosphate import ATP-binding protein UgpC [K05816; EC 7.6.2.10]
pstS (J4G43_003840): phosphate ABC transporter substrate-binding protein PstS [K02040]
pstS (J4G43_037185): phosphate ABC transporter substrate-binding protein PstS [K02040]
pstC (J4G43_003845): phosphate ABC transporter permease subunit PstC [K02037]
pstA (J4G43_003850): phosphate ABC transporter permease PstA [K02038]
pstB (J4G43_003855): phosphate ABC transporter ATP-binding protein PstB [K02036; EC 7.3.2.1]
phnD (J4G43_004640): phosphonate ABC transporter substrate-binding protein [K02044]
phnE (J4G43_004645): phosphonate ABC transporter, permease protein PhnE [K02042]
phnE (J4G43_004650): phosphonate ABC transporter, permease protein PhnE [K02042]
phnC (J4G43_004635): phosphonate ABC transporter ATP-binding protein [K02041; EC 7.3.2.2]
J4G43_041980: amino acid ABC transporter ATP-binding protein [K10038; EC 7.4.2.1]
J4G43_007910: amino acid ABC transporter substrate-binding protein [K10001]
J4G43_021265: amino acid ABC transporter substrate-binding protein [K10001]
J4G43_007920: ABC transporter permease subunit [K10002]
J4G43_022050: amino acid ABC transporter permease [K10002]
J4G43_007915: amino acid ABC transporter permease [K10003]
J4G43_022055: amino acid ABC transporter permease [K10003]
J4G43_007925: amino acid ABC transporter ATP-binding protein [K10004; EC 7.4.2.1]
J4G43_022045: amino acid ABC transporter ATP-binding protein [K10004; EC 7.4.2.1]
J4G43_016650: amino acid ABC transporter substrate-binding protein [K09969]
J4G43_025950: amino acid ABC transporter substrate-binding protein [K09969]
J4G43_050960: amino acid ABC transporter substrate-binding protein [K09969]
J4G43_016665: ABC transporter permease subunit [K09970]
J4G43_025955: ABC transporter permease subunit [K09970]
J4G43_025960: amino acid ABC transporter permease [K09971]
J4G43_025965: amino acid ABC transporter ATP-binding protein [K09972; EC 7.4.2.1]
J4G43_002820: ABC transporter substrate-binding protein [K01999]
J4G43_006840: ABC transporter substrate-binding protein [K01999]
J4G43_007755: ABC transporter substrate-binding protein [K01999]
J4G43_011780: branched-chain amino acid ABC transporter substrate-binding protein [K01999]
J4G43_011805: ABC transporter substrate-binding protein [K01999]
J4G43_011860: ABC transporter substrate-binding protein [K01999]
J4G43_012660: ABC transporter substrate-binding protein [K01999]
J4G43_016730: ABC transporter substrate-binding protein [K01999]
J4G43_016970: ABC transporter substrate-binding protein [K01999]
J4G43_017055: ABC transporter substrate-binding protein [K01999]
J4G43_018430: ABC transporter substrate-binding protein [K01999]
J4G43_019235: ABC transporter substrate-binding protein [K01999]
J4G43_019240: ABC transporter substrate-binding protein [K01999]
J4G43_019465: ABC transporter substrate-binding protein [K01999]
J4G43_019560: ABC transporter substrate-binding protein [K01999]
J4G43_019580: ABC transporter substrate-binding protein [K01999]
J4G43_020155: ABC transporter substrate-binding protein [K01999]
J4G43_020185: ABC transporter substrate-binding protein [K01999]
J4G43_021115: ABC transporter substrate-binding protein [K01999]
J4G43_021740: ABC transporter substrate-binding protein [K01999]
J4G43_022850: ABC transporter substrate-binding protein [K01999]
J4G43_022920: ABC transporter substrate-binding protein [K01999]
J4G43_024785: ABC transporter substrate-binding protein [K01999]
J4G43_026620: ABC transporter substrate-binding protein [K01999]
J4G43_033805: ABC transporter substrate-binding protein [K01999]
J4G43_034025: branched-chain amino acid ABC transporter substrate-binding protein [K01999]
J4G43_035635: ABC transporter substrate-binding protein [K01999]
J4G43_035695: ABC transporter substrate-binding protein [K01999]
J4G43_036425: ABC transporter substrate-binding protein [K01999]
J4G43_037250: ABC transporter substrate-binding protein [K01999]
J4G43_037615: ABC transporter substrate-binding protein [K01999]
J4G43_038280: ABC transporter substrate-binding protein [K01999]
J4G43_038300: ABC transporter substrate-binding protein [K01999]
J4G43_038325: ABC transporter substrate-binding protein [K01999]
J4G43_039070: ABC transporter substrate-binding protein [K01999]
J4G43_041880: ABC transporter substrate-binding protein [K01999]
J4G43_042415: ABC transporter substrate-binding protein [K01999]
J4G43_046820: ABC transporter substrate-binding protein [K01999]
J4G43_046825: ABC transporter substrate-binding protein [K01999]
J4G43_046830: ABC transporter substrate-binding protein [K01999]
J4G43_047490: ABC transporter substrate-binding protein [K01999]
J4G43_047595: ABC transporter substrate-binding protein [K01999]
J4G43_048195: ABC transporter substrate-binding protein [K01999]
J4G43_050065: ABC transporter substrate-binding protein [K01999]
J4G43_050430: substrate-binding protein [K01999]
J4G43_050790: ABC transporter substrate-binding protein [K01999]
J4G43_050820: ABC transporter substrate-binding protein [K01999]
J4G43_050830: ABC transporter substrate-binding protein [K01999]
J4G43_051085: ABC transporter substrate-binding protein [K01999]
J4G43_051180: ABC transporter substrate-binding protein [K01999]
J4G43_051540: ABC transporter substrate-binding protein [K01999]
J4G43_051545: ABC transporter substrate-binding protein [K01999]
J4G43_051670: substrate-binding domain-containing protein [K01999]
J4G43_054710: ABC transporter substrate-binding protein [K01999]
J4G43_003695: branched-chain amino acid ABC transporter permease [K01997]
J4G43_011785: branched-chain amino acid ABC transporter permease [K01997]
J4G43_016735: branched-chain amino acid ABC transporter permease [K01997]
J4G43_016975: branched-chain amino acid ABC transporter permease [K01997]
J4G43_018435: branched-chain amino acid ABC transporter permease [K01997]
J4G43_019255: branched-chain amino acid ABC transporter permease [K01997]
J4G43_019455: branched-chain amino acid ABC transporter permease [K01997]
J4G43_020150: branched-chain amino acid ABC transporter permease [K01997]
J4G43_021120: ABC transporter permease [K01997]
J4G43_021745: branched-chain amino acid ABC transporter permease [K01997]
J4G43_022855: branched-chain amino acid ABC transporter permease [K01997]
J4G43_033800: branched-chain amino acid ABC transporter permease [K01997]
J4G43_034005: branched-chain amino acid ABC transporter permease [K01997]
J4G43_035630: branched-chain amino acid ABC transporter permease [K01997]
J4G43_035685: branched-chain amino acid ABC transporter permease [K01997]
J4G43_037245: branched-chain amino acid ABC transporter permease [K01997]
J4G43_038285: branched-chain amino acid ABC transporter permease [K01997]
J4G43_038525: branched-chain amino acid ABC transporter permease [K01997]
J4G43_042410: ABC transporter permease [K01997]
J4G43_046810: branched-chain amino acid ABC transporter permease [K01997]
J4G43_046850: branched-chain amino acid ABC transporter permease [K01997]
J4G43_048220: branched-chain amino acid ABC transporter permease [K01997]
J4G43_050435: branched-chain amino acid ABC transporter permease [K01997]
J4G43_050795: branched-chain amino acid ABC transporter permease [K01997]
J4G43_051685: branched-chain amino acid ABC transporter permease [K01997]
J4G43_003700: branched-chain amino acid ABC transporter permease [K01998]
J4G43_011790: branched-chain amino acid ABC transporter permease [K01998]
J4G43_016740: branched-chain amino acid ABC transporter permease [K01998]
J4G43_018440: branched-chain amino acid ABC transporter permease [K01998]
J4G43_019250: branched-chain amino acid ABC transporter ATP-binding protein/permease [K01995]
J4G43_019450: branched-chain amino acid ABC transporter permease [K01998]
J4G43_021750: branched-chain amino acid ABC transporter permease [K01998]
J4G43_022860: branched-chain amino acid ABC transporter permease [K01998]
J4G43_033795: branched-chain amino acid ABC transporter permease [K01998]
livM (J4G43_034010): high-affinity branched-chain amino acid ABC transporter permease LivM [K01998]
J4G43_035625: branched-chain amino acid ABC transporter permease [K01998]
J4G43_035690: branched-chain amino acid ABC transporter permease [K01998]
J4G43_037240: branched-chain amino acid ABC transporter permease [K01998]
J4G43_038290: branched-chain amino acid ABC transporter permease [K01998]
J4G43_038520: branched-chain amino acid ABC transporter permease [K01998]
J4G43_046815: branched-chain amino acid ABC transporter permease [K01998]
J4G43_046855: branched-chain amino acid ABC transporter ATP-binding protein/permease [K01995]
J4G43_048215: branched-chain amino acid ABC transporter permease [K01998]
J4G43_050440: branched-chain amino acid ABC transporter ATP-binding protein/permease [K01995]
J4G43_050800: branched-chain amino acid ABC transporter permease [K01998]
J4G43_003705: ABC transporter ATP-binding protein [K01995]
J4G43_011795: ABC transporter ATP-binding protein [K01995]
J4G43_016745: ABC transporter ATP-binding protein [K01995]
J4G43_018445: ABC transporter ATP-binding protein [K01995]
J4G43_019445: ABC transporter ATP-binding protein [K01995]
J4G43_021125: ABC transporter ATP-binding protein [K01995]
J4G43_021755: ABC transporter ATP-binding protein [K01995]
J4G43_022840: ABC transporter ATP-binding protein [K01995]
J4G43_033790: ABC transporter ATP-binding protein [K01995]
J4G43_034015: ATP-binding cassette domain-containing protein [K01995]
J4G43_035620: ABC transporter ATP-binding protein [K01995]
J4G43_035675: ABC transporter ATP-binding protein [K01995]
J4G43_038535: ABC transporter ATP-binding protein [K01995]
J4G43_042405: ABC transporter ATP-binding protein [K01995]
J4G43_046800: ABC transporter ATP-binding protein [K01995]
J4G43_048210: ABC transporter ATP-binding protein [K01995]
J4G43_050805: ABC transporter ATP-binding protein [K01995]
J4G43_051675: ABC transporter ATP-binding protein [K01995]
J4G43_003710: ABC transporter ATP-binding protein [K01996]
J4G43_016750: ABC transporter ATP-binding protein [K01996]
J4G43_016985: ABC transporter ATP-binding protein [K01996]
J4G43_018450: ABC transporter ATP-binding protein [K01996]
J4G43_019245: ABC transporter ATP-binding protein [K01996]
J4G43_020140: ABC transporter ATP-binding protein [K01996]
J4G43_021130: ABC transporter ATP-binding protein [K01996]
J4G43_021760: ABC transporter ATP-binding protein [K01996]
J4G43_022845: ABC transporter ATP-binding protein [K01996]
J4G43_033785: ABC transporter ATP-binding protein [K01996]
J4G43_034020: ABC transporter ATP-binding protein [K01996]
J4G43_035615: ABC transporter ATP-binding protein [K01996]
J4G43_035700: ABC transporter ATP-binding protein [K01996]
J4G43_037230: ABC transporter ATP-binding protein [K01996]
J4G43_038530: ABC transporter ATP-binding protein [K01996]
J4G43_042400: ABC transporter ATP-binding protein [K01996]
J4G43_046805: ABC transporter ATP-binding protein [K01996]
J4G43_046860: ABC transporter ATP-binding protein [K01996]
J4G43_048205: ABC transporter ATP-binding protein [K01996]
J4G43_050445: ABC transporter ATP-binding protein [K01996]
J4G43_050810: ABC transporter ATP-binding protein [K01996]
J4G43_051680: ABC transporter ATP-binding protein [K01996]
J4G43_020250: MetQ/NlpA family ABC transporter substrate-binding protein [K02073]
J4G43_042435: MetQ/NlpA family ABC transporter substrate-binding protein [K02073]
J4G43_026560: ABC transporter permease [K02072]
J4G43_026555: methionine ABC transporter ATP-binding protein [K02071]
J4G43_034635: urea ABC transporter substrate-binding protein [K11959]
J4G43_044485: substrate-binding protein [K11959]
urtA (J4G43_046570): urea ABC transporter substrate-binding protein [K11959]
J4G43_050315: substrate-binding protein [K11959]
J4G43_050330: substrate-binding domain-containing protein [K11959]
urtA (J4G43_051260): urea ABC transporter substrate-binding protein [K11959]
J4G43_034630: branched-chain amino acid ABC transporter permease [K11960]
J4G43_044490: branched-chain amino acid ABC transporter permease [K11960]
urtB (J4G43_046565): urea ABC transporter permease subunit UrtB [K11960]
J4G43_050320: branched-chain amino acid ABC transporter permease [K11960]
urtB (J4G43_051255): urea ABC transporter permease subunit UrtB [K11960]
J4G43_034625: ABC transporter permease [K11961]
J4G43_044480: branched-chain amino acid ABC transporter permease [K11961]
urtC (J4G43_046560): urea ABC transporter permease subunit UrtC [K11961]
J4G43_050310: branched-chain amino acid ABC transporter permease [K11961]
urtC (J4G43_051250): urea ABC transporter permease subunit UrtC [K11961]
J4G43_034620: ABC transporter ATP-binding protein [K11962]
J4G43_044475: ABC transporter ATP-binding protein [K11962]
urtD (J4G43_046555): urea ABC transporter ATP-binding protein UrtD [K11962]
J4G43_050305: ABC transporter ATP-binding protein [K11962]
urtD (J4G43_051245): urea ABC transporter ATP-binding protein UrtD [K11962]
J4G43_034615: ABC transporter ATP-binding protein [K11963]
J4G43_044470: ABC transporter ATP-binding protein [K11963]
urtE (J4G43_046550): urea ABC transporter ATP-binding subunit UrtE [K11963]
J4G43_050300: ABC transporter ATP-binding protein [K11963]
urtE (J4G43_051240): urea ABC transporter ATP-binding subunit UrtE [K11963]
J4G43_046690: extracellular solute-binding protein [K13893]
J4G43_046695: extracellular solute-binding protein [K13893]
J4G43_046685: microcin C ABC transporter permease YejB [K13894]
J4G43_046680: ABC transporter permease [K13895]
J4G43_046675: ABC transporter ATP-binding protein [K13896]
J4G43_024725: biotin transporter BioY [K03523]
J4G43_054620: ABC transporter permease [K09690]
J4G43_024805: ABC transporter ATP-binding protein [K09691; EC 7.5.2.14]
J4G43_026015: ABC transporter ATP-binding protein [K09691; EC 7.5.2.14]
J4G43_053370: ABC transporter ATP-binding protein [K09691; EC 7.5.2.14]
J4G43_043895: ABC transporter permease [K09694]
nodI (J4G43_043900): nodulation factor ABC transporter ATP-binding protein NodI [K09695]
J4G43_029445: lipoprotein-releasing ABC transporter permease subunit [K09808]
J4G43_029440: ABC transporter ATP-binding protein [K09810; EC 7.6.2.-]
ccmD (J4G43_002040): heme exporter protein CcmD [K02196]
J4G43_002045: heme ABC transporter permease [K02195]
ccmB (J4G43_002050): heme exporter protein CcmB [K02194]
ccmA (J4G43_002055): heme ABC exporter ATP-binding protein CcmA [K02193; EC 7.6.2.5]
lptF (J4G43_023315): LPS export ABC transporter permease LptF [K07091]
lptG (J4G43_023310): LPS export ABC transporter permease LptG [K11720]
lptB (J4G43_000655): LPS export ABC transporter ATP-binding protein [K06861; EC 7.5.2.5]
J4G43_006960: ABC transporter permease [K09811]
ftsE (J4G43_006955): cell division ATP-binding protein FtsE [K09812]
J4G43_035520: ABC transporter ATP-binding protein/permease [K11085; EC 7.5.2.6]
J4G43_017780: type I secretion system permease/ATPase [K11004]
J4G43_017855: peptidase domain-containing ABC transporter [K11004]
J4G43_054455: peptidase domain-containing ABC transporter [K11004]
J4G43_020920: ABC transporter ATP-binding protein/permease [K24821]
J4G43_000945: type I secretion system permease/ATPase [K12536]
J4G43_018020: type I secretion system permease/ATPase [K12536]
J4G43_037685: ATP-binding cassette domain-containing protein [K12536]
J4G43_048115: type I secretion system permease/ATPase [K12536]
J4G43_005180: peptidase domain-containing ABC transporter [K20344]
J4G43_001775: ABC transporter ATP-binding protein/permease [K02471]
J4G43_002705: ABC transporter ATP-binding protein/permease [K02471]
J4G43_006565: ABC transporter ATP-binding protein/permease [K02471]
J4G43_008195: ABC transporter ATP-binding protein/permease [K02471]
J4G43_012295: ABC transporter ATP-binding protein/permease [K02471]
